Pathway: C5-Branched dibasic acid metabolism - Pseudomonas orientalis
KEGG pathway poi00660
Organism: Pseudomonas orientalis (Prokaryotes > Bacteria > other Gammaproteobacteria > Pseudomonas)
Projected from a reference pathway through KEGG orthologs, so not all of it need apply to this organism.
Only part of this genome's gene assignments is listed here.
Class: Metabolism > Carbohydrate metabolism

Reactions:
* (R)-2-Methylmalate <=> 2-Methylmaleate. (R)-2-Methylmalate <=> 2-Methylmaleate + H2O (R03896, EC 4.2.1.35). Catalysed by 3-isopropylmalate/(R)-2-methylmalate dehydratase small subunit: BOP93_16975.
* 2-Methylmaleate <=> D-erythro-3-Methylmalate. 2-Methylmaleate + H2O <=> D-erythro-3-Methylmalate (R03898, EC 4.2.1.35). Catalysed by 3-isopropylmalate/(R)-2-methylmalate dehydratase small subunit: BOP93_16975.
* D-erythro-3-Methylmalate <=> 2-Oxobutanoate. 2-Oxobutanoate + CO2 + NADH + H+ <=> D-erythro-3-Methylmalate + NAD+ (R00994, EC 1.1.1.85). Catalysed by 3-isopropylmalate dehydrogenase: BOP93_16965.
* Pyruvate => (S)-2-Acetolactate. (S)-2-Acetolactate + CO2 <=> 2 Pyruvate (R00226, EC 2.2.1.6). Catalysed by acetolactate synthase I/II/III large subunit: BOP93_13130.
* Itaconate <=> Itaconyl-CoA. ATP + Itaconate + CoA <=> ADP + Orthophosphate + Itaconyl-CoA (R02404, EC 6.2.1.5). Catalysed by succinyl-CoA synthetase alpha subunit: BOP93_08535.
